Chorismate biosynthesis in Muricoccus nepalensis

Class: Metabolic intermediate biosynthesis. Proteins placed by automatic annotation (unreviewed entries).

Sub-pathway: chorismate from D-erythrose 4-phosphate and phosphoenolpyruvate
Step 2 of 7: 3-dehydroquinate synthase (EC 4.2.3.4); shikimate kinase (EC 2.7.1.71). Genes: aroB (EAH89_16560, A0A502FVA4)
  7-phospho-2-dehydro-3-deoxy-D-arabino-heptonate = 3-dehydroquinate + phosphate [RHEA:21968]
  shikimate + ATP = 3-phosphoshikimate + ADP + H(+) [RHEA:13121]
Step 3 of 7: 3-dehydroquinate dehydratase (EC 4.2.1.10). Genes: aroQ (EAH89_11675, A0A502G5I7), aroQ (EAH89_07180, A0A502GBQ6)
  3-dehydroquinate = 3-dehydroshikimate + H2O [RHEA:21096]
Step 4 of 7: shikimate dehydrogenase (NADP(+)) (EC 1.1.1.25). Genes: aroE (EAH89_15945, A0A502FW60), aroE (EAH89_12485, A0A502G6Y6)
  shikimate + NADP(+) = 3-dehydroshikimate + NADPH + H(+) [RHEA:17737]
Step 6 of 7: 3-phosphoshikimate 1-carboxyvinyltransferase (EC 2.5.1.19). Genes: aroA (EAH89_12690, A0A502G869)
  3-phosphoshikimate + phosphoenolpyruvate = 5-O-(1-carboxyvinyl)-3-phosphoshikimate + phosphate [RHEA:21256]
Step 7 of 7: chorismate synthase (EC 4.2.3.5). Genes: aroC (EAH89_04540, A0A502GEP2)
  5-O-(1-carboxyvinyl)-3-phosphoshikimate = chorismate + phosphate [RHEA:21020]
